# Folate biosynthesis - Staphylococcus roterodami
KEGG pathway srot00790
Organism: Staphylococcus roterodami (Prokaryotes > Bacteria > Bacilli > Staphylococcus)
Projected from a reference pathway through KEGG orthologs, so not all of it need apply to this organism.
Class: Metabolism > Metabolism of cofactors and vitamins

Tetrahydrofolate biosynthesis, GTP => THF (module M00126, complete in this genome):
1) GTP => Formamidopyrimidine nucleoside triphosphate. GTP + H2O <=> Formamidopyrimidine nucleoside triphosphate (R00428, EC 3.5.4.16). Catalysed by GTP cyclohydrolase IB: folE2 (ML435_02615).
2) Formamidopyrimidine nucleoside triphosphate => 2,5-Diaminopyrimidine nucleoside triphosphate. Formamidopyrimidine nucleoside triphosphate + H2O <=> 2,5-Diaminopyrimidine nucleoside triphosphate + Formate (R05046, EC 3.5.4.16). Catalysed by GTP cyclohydrolase IB: folE2.
3) 2,5-Diaminopyrimidine nucleoside triphosphate <=> 2,5-Diamino-6-(5'-triphosphoryl-3',4'-trihydroxy-2'-oxopentyl)-amino-4-oxopyrimidine (R05048, EC 3.5.4.16). Catalysed by GTP cyclohydrolase IB: folE2.
4) 2,5-Diamino-6-(5'-triphosphoryl-3',4'-trihydroxy-2'-oxopentyl)-amino-4-oxopyrimidine => 7,8-Dihydroneopterin 3'-triphosphate. 7,8-Dihydroneopterin 3'-triphosphate + H2O <=> 2,5-Diamino-6-(5'-triphosphoryl-3',4'-trihydroxy-2'-oxopentyl)-amino-4-oxopyrimidine (R04639, EC 3.5.4.16). Catalysed by GTP cyclohydrolase IB: folE2.
5) 7,8-Dihydroneopterin 3'-triphosphate => Dihydroneopterin phosphate. Reaction R04638. No gene is listed for this step.
6) Dihydroneopterin phosphate => 7,8-Dihydroneopterin. Reaction R04621. No gene is listed for this step.
Alternative to steps 5-6: 7,8-Dihydroneopterin 3'-triphosphate => 7,8-Dihydroneopterin. 7,8-Dihydroneopterin 3'-triphosphate + 3 H2O <=> 7,8-Dihydroneopterin + 3 Orthophosphate (R04620, EC 3.1.3.1). Catalysed by alkaline phosphatase: ML435_12680.
7) 7,8-Dihydroneopterin => 6-(Hydroxymethyl)-7,8-dihydropterin. 7,8-Dihydroneopterin <=> Glycolaldehyde + 6-(Hydroxymethyl)-7,8-dihydropterin (R03504, EC 4.1.2.25). Catalysed by 7,8-dihydroneopterin aldolase/epimerase/oxygenase: folB (ML435_02285).
8) 6-(Hydroxymethyl)-7,8-dihydropterin => 6-Hydroxymethyl-7,8-dihydropterin diphosphate. ATP + 6-(Hydroxymethyl)-7,8-dihydropterin <=> AMP + 6-Hydroxymethyl-7,8-dihydropterin diphosphate (R03503, EC 2.7.6.3). Catalysed by 2-amino-4-hydroxy-6-hydroxymethyldihydropteridine diphosphokinase: folK (ML435_02290).
9) From the product of step 7: 6-(Hydroxymethyl)-7,8-dihydropterin => Dihydropteroate. 6-(Hydroxymethyl)-7,8-dihydropterin + 4-Aminobenzoate <=> Dihydropteroate + H2O (R03066, EC 2.5.1.15). Catalysed by dihydropteroate synthase: folP (ML435_02280).
10) From the product of step 8: 6-Hydroxymethyl-7,8-dihydropterin diphosphate => Dihydropteroate. 6-Hydroxymethyl-7,8-dihydropterin diphosphate + 4-Aminobenzoate <=> Diphosphate + Dihydropteroate (R03067, EC 2.5.1.15). Catalysed by dihydropteroate synthase: folP.
11) Dihydropteroate => Dihydrofolate. ATP + Dihydropteroate + L-Glutamate <=> ADP + Orthophosphate + Dihydrofolate (R02237, EC 6.3.2.12, 6.3.2.17). Catalysed by dihydrofolate synthase / folylpolyglutamate synthase: ML435_07785.
12) Dihydrofolate <=> Tetrahydrofolate. Tetrahydrofolate + NAD+ <=> Dihydrofolate + NADH + H+ (R00936, EC 1.5.1.3). Catalysed by dihydrofolate reductase: ML435_06635. Alternatively: Tetrahydrofolate + NADP+ <=> Dihydrofolate + NADPH + H+ (R00939, EC 1.5.1.3). Catalysed by dihydrofolate reductase: ML435_06635.

PreQ1 biosynthesis, GTP => 7-Aminomethyl-7-deazaguanine (module M00988, complete in this genome):
1) GTP => Formamidopyrimidine nucleoside triphosphate. Reaction R00428 (folE2), as in step 1 of module M00126.
2) Formamidopyrimidine nucleoside triphosphate => 2,5-Diaminopyrimidine nucleoside triphosphate. Reaction R05046 (folE2), as in step 2 of module M00126.
3) 2,5-Diaminopyrimidine nucleoside triphosphate => 2,5-Diamino-6-(5'-triphosphoryl-3',4'-trihydroxy-2'-oxopentyl)-amino-4-oxopyrimidine. Reaction R05048 (folE2), as in step 3 of module M00126.
4) 2,5-Diamino-6-(5'-triphosphoryl-3',4'-trihydroxy-2'-oxopentyl)-amino-4-oxopyrimidine => 7,8-Dihydroneopterin 3'-triphosphate. Reaction R04639 (folE2), as in step 4 of module M00126.
5) 7,8-Dihydroneopterin 3'-triphosphate => 6-Carboxy-5,6,7,8-tetrahydropterin. 7,8-Dihydroneopterin 3'-triphosphate + H2O <=> 6-Carboxy-5,6,7,8-tetrahydropterin + Acetaldehyde + Triphosphate (R09959, EC 4.1.2.50). Catalysed by 6-pyruvoyltetrahydropterin/6-carboxytetrahydropterin synthase: queD (ML435_03360).
6) 6-Carboxy-5,6,7,8-tetrahydropterin => 7-Carboxy-7-carbaguanine. 6-Carboxy-5,6,7,8-tetrahydropterin <=> 7-Carboxy-7-carbaguanine + Ammonia (R10002, EC 4.3.99.3). Catalysed by 7-carboxy-7-deazaguanine synthase: queE (ML435_03355).
7) 7-Carboxy-7-carbaguanine => 7-Cyano-7-carbaguanine. 2 ATP + Ammonia + 7-Carboxy-7-carbaguanine <=> 2 AMP + 2 Diphosphate + 7-Cyano-7-carbaguanine (R09978, EC 6.3.4.20). Catalysed by 7-cyano-7-deazaguanine synthase: queC (ML435_03365).
8) 7-Cyano-7-carbaguanine => 7-Aminomethyl-7-carbaguanine. 7-Aminomethyl-7-carbaguanine + 2 NADP+ <=> 7-Cyano-7-carbaguanine + 2 NADPH + 2 H+ (R07605, EC 1.7.1.13). Catalysed by 7-cyano-7-deazaguanine reductase: queF (ML435_03450).

Molybdenum cofactor biosynthesis, GTP => molybdenum cofactor (module M00880, complete in this genome):
1) GTP => (8S)-3',8-Cyclo-7,8-dihydroguanosine 5'-triphosphate. GTP + S-Adenosyl-L-methionine + Reduced acceptor <=> (8S)-3',8-Cyclo-7,8-dihydroguanosine 5'-triphosphate + 5'-Deoxyadenosine + L-Methionine + Acceptor (R09394, EC 4.1.99.22). Catalysed by GTP 3',8-cyclase: moaA (ML435_10860).
2) (8S)-3',8-Cyclo-7,8-dihydroguanosine 5'-triphosphate => Precursor Z. (8S)-3',8-Cyclo-7,8-dihydroguanosine 5'-triphosphate + H2O <=> Precursor Z + Diphosphate (R11372, EC 4.6.1.17). Catalysed by cyclic pyranopterin monophosphate synthase: moaC (ML435_10890).
3) Precursor Z => Molybdopterin. Precursor Z + 2 Thiocarboxy-[sulfur-carrier protein] <=> Molybdopterin + 2 Sulfur-carrier protein (R09395, EC 2.8.1.12). Catalysed by molybdopterin synthase catalytic subunit: ML435_10875.
4) Molybdopterin => Adenylated molybdopterin. ATP + Molybdopterin <=> Diphosphate + Adenylated molybdopterin (R09726, EC 2.7.7.75). Catalysed by molybdopterin adenylyltransferase: ML435_10895.
5) Adenylated molybdopterin => Molybdoenzyme molybdenum cofactor. Adenylated molybdopterin + Molybdate <=> Molybdoenzyme molybdenum cofactor + AMP + H2O (R09735, EC 2.10.1.1). Catalysed by molybdopterin molybdotransferase: ML435_10885.

Further reactions:
GTP => 2,5-Diamino-6-(5-phospho-D-ribosylamino)pyrimidin-4(3H)-one. GTP + 4 H2O <=> Formate + 2,5-Diamino-6-(5-phospho-D-ribosylamino)pyrimidin-4(3H)-one + 2 Orthophosphate (R00425, EC 3.5.4.25). Catalysed by 3,4-dihydroxy 2-butanone 4-phosphate synthase / GTP cyclohydrolase II: ribB (ML435_08315).
7,8-Dihydroneopterin 3'-triphosphate => 6-Pyruvoyltetrahydropterin. 7,8-Dihydroneopterin 3'-triphosphate <=> 6-Pyruvoyltetrahydropterin + Triphosphate (R04286, EC 4.2.3.12). Catalysed by 6-pyruvoyltetrahydropterin/6-carboxytetrahydropterin synthase: queD.
7,8-Dihydroneopterin => 7,8-Dihydroxanthopterin. 7,8-Dihydroneopterin + Oxygen <=> 7,8-Dihydroxanthopterin + Formate + Glycolaldehyde (R11037, EC 1.13.11.81). Catalysed by 7,8-dihydroneopterin aldolase/epimerase/oxygenase: folB.
7,8-Dihydroneopterin <=> 7,8-Dihydromonapterin (R11073, EC 5.1.99.8). Catalysed by 7,8-dihydroneopterin aldolase/epimerase/oxygenase: folB.
Dihydrofolate <=> Folate. Dihydrofolate + NAD+ <=> Folate + NADH + H+ (R02235, EC 1.5.1.3). Catalysed by dihydrofolate reductase: ML435_06635.
Folate => Tetrahydrofolate. Tetrahydrofolate + 2 NAD+ <=> Folate + 2 NADH + 2 H+ (R00937, EC 1.5.1.3). Catalysed by dihydrofolate reductase: ML435_06635.
Tetrahydrofolate <=> THF-L-glutamate. ATP + Tetrahydrofolate + L-Glutamate <=> ADP + Orthophosphate + THF-L-glutamate (R00942, EC 6.3.2.17). Catalysed by dihydrofolate synthase / folylpolyglutamate synthase: ML435_07785.
Folate => Tetrahydrofolate. Tetrahydrofolate + 2 NADP+ <=> Folate + 2 NADPH + 2 H+ (R00940, EC 1.5.1.3). Catalysed by dihydrofolate reductase: ML435_06635.
Dihydrofolate <=> Folate. Dihydrofolate + NADP+ <=> Folate + NADPH + H+ (R02236, EC 1.5.1.3). Catalysed by dihydrofolate reductase: ML435_06635.
7,8-Dihydrobiopterin => Tetrahydrobiopterin. Tetrahydrobiopterin + NADP+ <=> 7,8-Dihydrobiopterin + NADPH + H+ (R11765, EC 1.5.1.3). Catalysed by dihydrofolate reductase: ML435_06635.
Molybdoenzyme molybdenum cofactor => Guanylyl molybdenum cofactor. Molybdoenzyme molybdenum cofactor + GTP <=> Guanylyl molybdenum cofactor + Diphosphate (R11581, EC 2.7.7.77). Catalysed by molybdenum cofactor guanylyltransferase: mobA (ML435_10865).
Chorismate => 4-Amino-4-deoxychorismate. Chorismate + L-Glutamine <=> 4-Amino-4-deoxychorismate + L-Glutamate (R01716, EC 2.6.1.85). Catalysed by para-aminobenzoate synthetase component II: ML435_03370; para-aminobenzoate synthetase component I: ML435_03375.
4-Amino-4-deoxychorismate => 4-Aminobenzoate. 4-Amino-4-deoxychorismate <=> 4-Aminobenzoate + Pyruvate (R05553, EC 4.1.3.38). Catalysed by 4-amino-4-deoxychorismate lyase: ML435_03380.
THF-polyglutamate <=> THF-polyglutamate. ATP + THF-polyglutamate(n) + L-Glutamate <=> ADP + Orthophosphate + THF-polyglutamate(n+1) (R04241, EC 6.3.2.17). Catalysed by dihydrofolate synthase / folylpolyglutamate synthase: ML435_07785.

Modules complete in this genome:
Tetrahydrofolate biosynthesis, GTP => THF (M00126)
Molybdenum cofactor biosynthesis, GTP => molybdenum cofactor (M00880)
PreQ1 biosynthesis, GTP => 7-Aminomethyl-7-deazaguanine (M00988)
